# RNA processing > organelle machinery > RNA modification > C-to-U RNA editing > PPR-type RNA editing factor activities > RNA editing factor (MEF37)

Organism: Calamus simplicifolius
Source: MapMan bin assignment (PLAZA 5.0)

Genes assigned to this bin (7):
CALSI_Maker00002728, CALSI_Maker00013997, CALSI_Maker00029069, CALSI_Maker00030634, CALSI_Maker00035519, CALSI_Maker00036188, CALSI_Maker00041792

Identifier: 16.11.3.3.4.21
Parent bin: RNA processing > organelle machinery > RNA modification > C-to-U RNA editing > PPR-type RNA editing factor activities
